NAD biosynthesis in Methanococcoides burtonii DSM 6242

Genome GCF_000013725.1 (Euryarchaeota); 6 of 9 orthologous groups present.

- NadA, Quinolinate synthase (COG0379; EC 2.5.1.72): MBUR_RS03120 (WP_011498744.1, 306 aa), MBUR_RS08660 (WP_011499717.1, 306 aa)
- NadC, Nicotinate-nucleotide pyrophosphorylase (COG0157; EC 2.4.2.19): MBUR_RS01320 (WP_011498428.1, 263 aa), MBUR_RS08670 (WP_157196785.1, 273 aa)
- PncB, Nicotinate phosphoribosyltransferase (COG1488; EC 6.3.4.21): MBUR_RS01635 (WP_011498483.1, 405 aa)
- NadD, Nicotinate mononucleotide adenylyltransferase (COG1057; EC 2.7.7.18): MBUR_RS07600 (WP_052286219.1, 391 aa)
- NadE, NAD+ synthase (COG0171; EC 6.3.1.5): MBUR_RS09360 (WP_011499838.1, 263 aa)
- NadR, Nicotinamide mononucleotide adenylyltransferase (COG1056; EC 2.7.7.1): MBUR_RS12310 (WP_011500357.1, 170 aa)
Not found in this genome: NadB (COG0029), PncC (COG1546), NadR3 (COG3172)
